MapMan bin: Protein biosynthesis > ribosome biogenesis > small ribosomal subunit (SSU) > SSU proteome > component RPS24
Species: Olea europaea
Database: MapMan bin assignment (PLAZA 5.0)
Identifier: 17.1.3.1.25
Parent bin: Protein biosynthesis > ribosome biogenesis > small ribosomal subunit (SSU) > SSU proteome

Genes assigned to this bin (7):
- Oeu051050.1
- Oeu028075.1
- Oeu028074.1
- Oeu025734.3
- Oeu005664.1
- Oeu041719.1
- Oeu038783.2
